One subsystem of 16bestgem Ectocarpus crouaniorum 2c MALE, a genome-scale metabolic model of Ectocarpus crouaniorum: 7 reactions and 24 genes.

- 2 NADP+ + CoA + (R)-mevalonate ⇌ 2 H+ + 2 NADPH + (S)-3-hydroxy-3-methylglutaryl-CoA in the cytosol. (R)-Mevalonate:NADP+ oxidoreductase (CoA acylating), encoded by (E_crouaniorum_2c_M_contig61_15885_1) or (E_crouaniorum_2c_M_contig3_9063_1) or (E_crouaniorum_2c_M_contig61_15885_1 and E_crouaniorum_2c_M_contig3_9063_1) or (E_crouaniorum_2c_M_contig61_15886_1) or (E_crouaniorum_2c_M_contig5_14168_1).
- acetoacetyl-CoA + H2O + acetyl-CoA ⇌ H+ + CoA + (S)-3-hydroxy-3-methylglutaryl-CoA in the cytosol. (S)-3-Hydroxy-3-methylglutaryl-CoA acetoacetyl-CoA-lyase, encoded by (E_crouaniorum_2c_M_contig30_9569_1) or (E_crouaniorum_2c_M_contig19_4714_1) or (E_crouaniorum_2c_M_contig21_6274_1) or (E_crouaniorum_2c_M_contig10_939_1) or (E_crouaniorum_2c_M_contig19_4714_1 and E_crouaniorum_2c_M_contig30_9569_1).
- 2 acetyl-CoA ⇌ acetoacetyl-CoA + CoA in the cytosol. Acetyl-CoA:acetyl-CoA C-acetyltransferase, encoded by (E_crouaniorum_2c_M_contig22_6655_1) or (E_crouaniorum_2c_M_contig35_10744_1) or (E_crouaniorum_2c_M_contig37_11113_1) or (E_crouaniorum_2c_M_contig25_7518_1) or (E_crouaniorum_2c_M_contig6_15297_1) or (E_crouaniorum_2c_M_contig45_13059_1) or (E_crouaniorum_2c_M_contig5_14289_1).
- (R)-mevalonate + ATP ⇌ H+ + (R)-5-phosphomevalonate + ADP in the cytosol. ATP:(R)-mevalonate 5-phosphotransferase, encoded by E_crouaniorum_2c_M_contig35_10714_1.
- (R)-5-phosphomevalonate + ATP ⇌ (R)-mevalonate diphosphate + ADP in the cytosol. ATP:(R)-5-phosphomevalonate phosphotransferase, encoded by E_crouaniorum_2c_M_contig13_2338_1.
- (R)-mevalonate diphosphate + ATP → 3-methylbut-3-en-1-yl diphosphate + CO2 + ADP + phosphate in the cytosol. ATP:(R)-5-diphosphomevalonate carboxy-lyase (dehydrating), encoded by (E_crouaniorum_2c_M_contig4_11751_1) or (E_crouaniorum_2c_M_contig15_3205_1) or (E_crouaniorum_2c_M_contig4_11752_1) or (E_crouaniorum_2c_M_contig4_11753_1 and E_crouaniorum_2c_M_contig4_11752_1) or (E_crouaniorum_2c_M_contig4_11751_1 and E_crouaniorum_2c_M_contig4_11753_1 and E_crouaniorum_2c_M_contig4_11752_1).
- 3-methylbut-3-en-1-yl diphosphate ⇌ prenyl diphosphate in the cytosol. Isopentenyl-diphosphate delta3-delta2-isomerase, encoded by (E_crouaniorum_2c_M_contig24_7340_1) or (E_crouaniorum_2c_M_contig5_13798_1) or (E_crouaniorum_2c_M_contig35_10625_1).

Subsystem: isoprene biosynthesis II (engineered)